One subsystem of EMBL GEMs bacterium A37T11, a genome-scale metabolic model of bacterium A37T11: 3 reactions and 5 genes.
The model file names no subsystems; reactions are grouped by the subsystem or pathway that their identifiers have in BiGG, VMH, KEGG or MetaCyc, so a group may be only a fragment of its pathway.

1. Deoxycytidine kinase, EC 2.7.1.145, 2.7.1.213, 2.7.1.74
   ATP + Deoxycytidine => ADP + DCMP + H+  (cytosol)
   Genes: WP_092394249.1

2. Phosphoribosylformylglycinamidine synthase, EC 6.3.5.3
   ATP + N2-Formyl-N1-(5-phospho-D-ribosyl)glycinamide + L-Glutamine + H2O => ADP + 2-(Formamido)-N1-(5-phospho-D-ribosyl)acetamidine + L-Glutamate + 2 H+ + Phosphate  (cytosol)
   Genes: WP_092390167.1 and WP_092391752.1 and WP_092391827.1

3. Phosphoribosylaminoimidazole synthetase, EC 6.3.3.1
   ATP + 2-(Formamido)-N1-(5-phospho-D-ribosyl)acetamidine => ADP + 5-amino-1-(5-phospho-D-ribosyl)imidazole + H+ + Phosphate  (cytosol)
   Genes: WP_092389237.1

Subsystem: Nucleotides and nucleic acids